Pathway: Lysine degradation - Slackia heliotrinireducens
KEGG pathway shi00310
Organism: Slackia heliotrinireducens (Prokaryotes > Bacteria > Actinomycetota > Slackia)
Genes are placed on KEGG's reference pathway by orthology. The organism may not use every step.
Class: Metabolism > Amino acid metabolism

[Reactions]
Enzyme N6-(dihydrolipoyl)lysine => Enzyme N6-(lipoyl)lysine. Enzyme N6-(dihydrolipoyl)lysine + NAD+ <=> Enzyme N6-(lipoyl)lysine + NADH + H+ (R07618, EC 1.8.1.4). Catalysed by dihydrolipoyl dehydrogenase: Shel_13830.
L-Lysine <=> (3S)-3,6-Diaminohexanoate (R00461, EC 5.4.3.2). Catalysed by lysine 2,3-aminomutase: Shel_12260.
4-Trimethylammoniobutanal => 4-Trimethylammoniobutanoate. 4-Trimethylammoniobutanal + NAD+ + H2O <=> 4-Trimethylammoniobutanoate + NADH + H+ (R03283, EC 1.2.1.3). Catalysed by aldehyde dehydrogenase (NAD+): Shel_24180.

[Compounds on the reference map, across all species]
Acetyl-CoA; 2-Oxoglutarate; Glycine; Succinate; L-Lysine; Thiamin diphosphate; Butanoyl-CoA; Acetoacetate; 2-Oxoadipate; Acetoacetyl-CoA; L-Pipecolate; 5-Aminopentanoate; N6-(L-1,3-Dicarboxypropyl)-L-lysine; (S)-2,3,4,5-Tetrahydropyridine-2-carboxylate; Carnitine; Glutarate; Glutaryl-CoA; D-Lysine; Crotonoyl-CoA; L-2-Aminoadipate; 5-Aminopentanamide; (R)-2-Hydroxyglutarate; (3S)-3,6-Diaminohexanoate; (S)-3-Hydroxybutanoyl-CoA; 4-Trimethylammoniobutanal; 4-Trimethylammoniobutanoate; (3S,5S)-3,5-Diaminohexanoate; Procollagen 5-hydroxy-L-lysine; (3S)-3-Hydroxy-N6,N6,N6-trimethyl-L-lysine; Cadaverine; Protein lysine; N6-Acetyl-L-lysine; 5-Acetamidopentanoate; (S)-2-Hydroxyglutarate; 6-Amino-2-oxohexanoate; 5-Oxopentanoate; 5-Phosphooxy-L-lysine; (S)-5-Amino-3-oxohexanoic acid; N6,N6,N6-Trimethyl-L-lysine; D-Lysopine; L-2-Aminoadipate 6-semialdehyde; Delta1-Piperideine-2-carboxylate; 5-(D-Galactosyloxy)-L-lysine-procollagen; (2R,5S)-2,5-Diaminohexanoate; L-3-Aminobutyryl-CoA; Protein N6-methyl-L-lysine; Protein N6,N6-dimethyl-L-lysine; Protein N6,N6,N6-trimethyl-L-lysine; 6-Acetamido-2-oxohexanoate; 2-Amino-5-oxohexanoate; [Dihydrolipoyllysine-residue succinyltransferase] S-glutaryldihydrolipoyllysine; 5-Aminopentanal; Enzyme N6-(lipoyl)lysine; Enzyme N6-(dihydrolipoyl)lysine; L-Hydroxylysine; 4-Carboxy-1-hydroxybutyryl-ThPP

[Related pathways]
Citrate cycle (TCA cycle); Lysine biosynthesis; Biotin metabolism
